Pathway: Fatty acid degradation - Tessaracoccus defluvii
KEGG pathway tdf00071
Organism: Tessaracoccus defluvii (Prokaryotes > Bacteria > Actinomycetota > Tessaracoccus)
Projected from a reference pathway through KEGG orthologs, so not all of it need apply to this organism.
Class: Metabolism > Lipid metabolism

Reactions:
* 3-Oxohexanoyl-CoA <=> Butanoyl-CoA + Acetyl-CoA. Acetyl-CoA + Butanoyl-CoA <=> CoA + 3-Oxohexanoyl-CoA (R01177, EC 2.3.1.9). Catalysed by acetyl-CoA C-acetyltransferase: H9L22_00400.
* Acetoacetyl-CoA <=> Acetyl-CoA. 2 Acetyl-CoA <=> CoA + Acetoacetyl-CoA (R00238, EC 2.3.1.9). Catalysed by acetyl-CoA C-acetyltransferase: H9L22_00400.
* Hexadecanoic acid <=> Palmitoyl-CoA. ATP + Hexadecanoic acid + CoA <=> AMP + Palmitoyl-CoA + Diphosphate (R01280, EC 6.2.1.3). Catalysed by long-chain-fatty-acid---CoA ligase: H9L22_13145, H9L22_15905.
* Primary alcohol <=> Aldehyde. Primary alcohol + NAD+ <=> Aldehyde + NADH + H+ (R00623, EC 1.1.1.1). Catalysed by alcohol dehydrogenase, propanol-preferring: H9L22_02615.
* Oxidized rubredoxin => Reduced rubredoxin. 2 Reduced rubredoxin + NAD+ + H+ <=> 2 Oxidized rubredoxin + NADH (R02000, EC 1.18.1.3). Catalysed by 3-phenylpropionate/trans-cinnamate dioxygenase ferredoxin reductase component: H9L22_10315.

Modules complete in this genome:
* beta-Oxidation, acyl-CoA synthesis (M00086)
